Selenocysteinyl-tRNA(Sec) biosynthesis in Klebsiella pneumoniae

Class: Aminoacyl-tRNA biosynthesis. Proteins placed by automatic annotation (unreviewed entries).

Sub-pathway: L-seryl-tRNA(Sec) from L-serine and tRNA(Sec)
Step 1 of 1: serine--tRNA ligase (EC 6.1.1.11). Genes: serS (B5L96_07455, W9BNU9)
  tRNA(Ser) + L-serine + ATP = L-seryl-tRNA(Ser) + AMP + diphosphate + H(+) [RHEA:12292]
  tRNA(Sec) + L-serine + ATP = L-seryl-tRNA(Sec) + AMP + diphosphate + H(+) [RHEA:42580]
